# holocarboxylase synthetase deficiency pathway

Organism: Mus musculus
Source: Rat Genome Database Pathway Ontology annotations
Evidence codes: ISO sequence orthology

The neonatal form of multiple carboxylase deficiency due to defects in holocarboxylase synthetase, the enzyme catalyzing the covalent attachment of biotin to biotin-dependent carboxylases.

Genes annotated directly (3):
- Spcs1 (signal peptidase complex subunit 1 homolog (S. cerevisiae)): ISO from SMPDB
- Btd (biotinidase): ISO from SMPDB
- Hlcs (holocarboxylase synthetase (biotin- [propriony-Coenzyme A-carboxylase (ATP-hydrolysing)] ligase)): ISO from SMPDB

Identifier: PW:0002255
Synonyms: Biotin-(propionyl-CoA-carboxylase) ligase deficiency pathway; multiple carboxylase deficiency (neonatal onset) pathway
Parent terms: is a multiple carboxylase deficiency pathway
